Organism: Alteromonas confluentis. Proteins placed by automatic annotation (unreviewed entries).

Sub-pathway: 1-deoxy-D-xylulose 5-phosphate from D-glyceraldehyde 3-phosphate and pyruvate
Step 1 of 1: 1-deoxy-D-xylulose-5-phosphate synthase (EC 2.2.1.7). Genes: dxs (BFC18_17730, A0A1E7Z7X8)
  D-glyceraldehyde 3-phosphate + pyruvate + H(+) = 1-deoxy-D-xylulose 5-phosphate + CO2 [RHEA:12605]

Pathway: 1-deoxy-D-xylulose 5-phosphate biosynthesis (metabolic intermediate biosynthesis) in Alteromonas confluentis.
